Organism: Hydrogenovibrio marinus. Proteins placed by automatic annotation (unreviewed entries).

Sub-pathway: 2-hydroxy-3-oxobutyl phosphate from D-ribulose 5-phosphate
Step 1 of 1: 3,4-dihydroxy-2-butanone-4-phosphate synthase (EC 4.1.99.12). Genes: ribB (EI16_03475, A0A066ZPC6)
  D-ribulose 5-phosphate = (2S)-2-hydroxy-3-oxobutyl phosphate + formate + H(+) [RHEA:18457]

Sub-pathway: 5-amino-6-(D-ribitylamino)uracil from GTP
Step 2 of 4: diaminohydroxyphosphoribosylaminopyrimidine deaminase (EC 3.5.4.26); 5-amino-6-(5-phosphoribosylamino)uracil reductase (EC 1.1.1.193). Genes: EI16_03485 (A0A066ZSW7)
  2,5-diamino-6-hydroxy-4-(5-phosphoribosylamino)-pyrimidine + H2O + H(+) = 5-amino-6-(5-phospho-D-ribosylamino)uracil + NH4(+) [RHEA:21868]
  5-amino-6-(5-phospho-D-ribitylamino)uracil + NADP(+) = 5-amino-6-(5-phospho-D-ribosylamino)uracil + NADPH + H(+) [RHEA:17845]

Sub-pathway: riboflavin from 2-hydroxy-3-oxobutyl phosphate and 5-amino-6-(D-ribitylamino)uracil
Step 1 of 2: 6,7-dimethyl-8-ribityllumazine synthase (EC 2.5.1.78). Genes: ribH (EI16_03470, A0A066ZYE1)
  (2S)-2-hydroxy-3-oxobutyl phosphate + 5-amino-6-(D-ribitylamino)uracil = 6,7-dimethyl-8-(1-D-ribityl)lumazine + phosphate + 2 H2O + H(+) [RHEA:26152]

Pathway: riboflavin biosynthesis (cofactor biosynthesis) in Hydrogenovibrio marinus.
